Nucleotide excision repair - Clostridium taeniosporum
KEGG pathway ctae03420
Organism: Clostridium taeniosporum (Prokaryotes > Bacteria > Clostridia > Clostridium)
Genes are placed on KEGG's reference pathway by orthology. The organism may not use every step.
Class: Genetic Information Processing > Replication and repair

Nucleotide excision repair (NER) is a mechanism to recognize and repair bulky DNA damage caused by compounds, environmental carcinogens, and exposure to UV-light. In humans hereditary defects in the NER pathway are linked to at least three diseases: xeroderma pigmentosum (XP), Cockayne syndrome (CS), and trichothiodystrophy (TTD). The repair of damaged DNA involves at least 30 polypeptides within two different sub-pathways of NER known as transcription-coupled repair (TCR-NER) and global genome repair (GGR-NER). TCR refers to the expedited repair of lesions located in the actively transcribed strand of genes by RNA polymerase II (RNAP II). In GGR-NER the first step of damage recognition involves XPC-hHR23B complex together with XPE complex (in prokaryotes, uvrAB complex). The following steps of GGR-NER and TCR-NER are similar.

## Genes
mfd (BGI42_00650): transcription-repair coupling factor [K03723; EC 5.6.2.4]
BGI42_13355: excinuclease ABC subunit A [K03701]
BGI42_13360: excinuclease ABC subunit B [K03702]
BGI42_13335: excinuclease ABC subunit C [K03703]
BGI42_10835: AAA family ATPase [K03657; EC 5.6.2.4]
BGI42_01830: ATP-dependent DNA helicase PcrA [K03657; EC 5.6.2.4]
BGI42_13075: ATP-dependent DNA helicase [K03657; EC 5.6.2.4]
BGI42_10390: DNA polymerase I [K02335; EC 2.7.7.7]
BGI42_01835: DNA ligase (NAD(+)) LigA [K01972; EC 6.5.1.2]
